Organism: Eragrostis curvula
Source: MapMan bin assignment (PLAZA 5.0)

Genes assigned to this bin (3):
- EJB05_00197
- EJB05_40881
- EJB05_43919

MapMan bin: Secondary metabolism > terpenoids > carotenoid biosynthesis > carotenes > phytoene synthase (PSY)
Identifier: 9.1.6.1.1
Parent bin: Secondary metabolism > terpenoids > carotenoid biosynthesis > carotenes
